Phytohormone action > brassinosteroid > perception and signal transduction > receptor complex > receptor kinase inhibitor (BKI)
Gossypium hirsutum, MapMan bin assignment (PLAZA 5.0)

Identifier: 11.3.2.1.3
Parent bin: Phytohormone action > brassinosteroid > perception and signal transduction > receptor complex

Genes assigned to this bin (6):
Gohir.A01G119100, Gohir.A05G201800, Gohir.A06G017400, Gohir.D01G107300, Gohir.D05G204900, Gohir.D06G015500
